Organism: Halothece sp. PCC 7418, genome GCF_000317635.1 (Cyanobacteriota); 10 of 11 orthologous groups of one pathway present.

- PrsA, Phosphoribosylpyrophosphate synthetase (COG0462; EC 2.7.6.1): PCC7418_RS16755 (WP_015227378.1, 330 aa)
  D-ribose 5-phosphate + ATP = 5-phospho-alpha-D-ribose 1-diphosphate + AMP + H(+)
- HisG, ATP phosphoribosyltransferase (COG0040; EC 2.4.2.17): PCC7418_RS02750 (WP_015224652.1, 221 aa)
  1-(5-phospho-beta-D-ribosyl)-ATP + diphosphate = 5-phospho-alpha-D-ribose 1-diphosphate + ATP
- HisI2, Phosphoribosyl-ATP pyrophosphohydrolase (COG0140; EC 3.6.1.31): PCC7418_RS10400 (WP_015226137.1, 211 aa)
  1-(5-phospho-beta-D-ribosyl)-ATP + H2O = 1-(5-phospho-beta-D-ribosyl)-5'-AMP + diphosphate + H(+)
- HisI1, Phosphoribosyl-AMP cyclohydrolase (COG0139; EC 3.5.4.19): PCC7418_RS10400 (WP_015226137.1, 211 aa)
  1-(5-phospho-beta-D-ribosyl)-5'-AMP + H2O = 1-(5-phospho-beta-D-ribosyl)-5-[(5-phospho-beta-D-ribosylamino)methylideneamino]imidazole-4-carboxamide
- HisA, Phosphoribosylformimino-5-aminoimidazole carboxamide ribonucleotide (ProFAR) isomerase (COG0106; EC 5.3.1.16): PCC7418_RS10435 (WP_015226144.1, 257 aa)
  1-(5-phospho-beta-D-ribosyl)-5-[(5-phospho-beta-D-ribosylamino)methylideneamino]imidazole-4-carboxamide = 5-[(5-phospho-1-deoxy-D-ribulos-1-ylimino)methylamino]-1-(5-phospho-beta-D-ribosyl)imidazole-4-carboxamide
- HisF, Imidazole glycerol-phosphate, synthase subunit (COG0107; EC 4.3.2.10): PCC7418_RS10805 (WP_015226218.1, 257 aa)
  5-[(5-phospho-1-deoxy-D-ribulos-1-ylimino)methylamino]-1-(5-phospho-beta-D-ribosyl)imidazole-4-carboxamide + L-glutamine = D-erythro-1-(imidazol-4-yl)glycerol 3-phosphate + 5-amino-1-(5-phospho-beta-D-ribosyl)imidazole-4-carboxamide + L-glutamate + H(+)
- HisH, Imidazole glycerol-phosphate synthase, glutamine amidotransferase subunit (COG0118; EC 4.3.2.10): PCC7418_RS10905 (WP_015226236.1, 212 aa)
  5-[(5-phospho-1-deoxy-D-ribulos-1-ylimino)methylamino]-1-(5-phospho-beta-D-ribosyl)imidazole-4-carboxamide + L-glutamine = D-erythro-1-(imidazol-4-yl)glycerol 3-phosphate + 5-amino-1-(5-phospho-beta-D-ribosyl)imidazole-4-carboxamide + L-glutamate + H(+)
- HisB2, Imidazole glycerol-phosphate dehydratase (COG0131; EC 4.2.1.19): PCC7418_RS14605 (WP_015226959.1, 209 aa)
  D-erythro-1-(imidazol-4-yl)glycerol 3-phosphate = 3-(imidazol-4-yl)-2-oxopropyl phosphate + H2O
- HisB1/GmhB, Histidinol phosphatase, HAD superfamily (COG0241; EC 3.1.3.15): PCC7418_RS18805 (WP_015227769.1, 195 aa)
  L-histidinol phosphate + H2O = L-histidinol + phosphate
- HisD, Histidinol dehydrogenase (COG0141; EC 1.1.1.23): PCC7418_RS10505 (WP_015226158.1, 433 aa)
  L-histidinol + 2 NAD(+) + H2O = L-histidine + 2 NADH + 3 H(+)
Not found in this genome: HIS2 (COG1387)

Pathway or system: Histidine biosynthesis.
